Pathway: Streptomycin biosynthesis - Gordonia alkanivorans
KEGG pathway gav00521
Organism: Gordonia alkanivorans (Prokaryotes > Bacteria > Actinomycetota > Gordonia)
Derived from the reference map by orthology, which does not show that the pathway is active here.
Class: Metabolism > Biosynthesis of other secondary metabolites

Streptomycin is an aminocyclitol-aminoglycoside antibiotic produced by Streptomyces griseus. Streptomycin consists of aminocyclitol (streptidine), 6-deoxyhexose (streptose), and N-methyl-L-glucosamine moieties, which are formed by independent biosynthetic pathways. All of the moieties are derived from D-glucose. The streptidine moiety is synthesized via myo-inositol, which is then oxidized at C-1 and transaminated to give scyllo-inosamine. After phosphorylation, the compound is transamidinated by arginine. The same procedure is repeated at the C-3 position. The streptose moiety is made from D-glucose via a dTDP-glucose pathway. The exact biosynthetic route for the N-methyl-L-glucosamine moiety is unknown, though the biosynthetic gene cluster have been proposed.

dTDP-L-Rha biosynthesis, Glc-1P => dTDP-L-Rha (module M00793, complete in this genome)
1. D-Glucose 1-phosphate => dTDP-glucose. dTTP + D-Glucose 1-phosphate <=> Diphosphate + dTDP-glucose (R02328, EC 2.7.7.24). Catalysed by glucose-1-phosphate thymidylyltransferase: rfbA (C5O27_02230).
2. dTDP-glucose => dTDP-4-oxo-6-deoxy-D-glucose. dTDP-glucose <=> dTDP-4-oxo-6-deoxy-D-glucose + H2O (R06513, EC 4.2.1.46). Catalysed by dTDP-glucose 4,6-dehydratase: rfbB (C5O27_02235).
3. dTDP-4-oxo-6-deoxy-D-glucose <=> dTDP-4-dehydro-beta-L-rhamnose (R06514, EC 5.1.3.13). Catalysed by dTDP-4-dehydrorhamnose 3,5-epimerase: C5O27_02225.
4. dTDP-4-dehydro-beta-L-rhamnose => dTDP-L-rhamnose. dTDP-L-rhamnose + NADP+ <=> dTDP-4-dehydro-beta-L-rhamnose + NADPH + H+ (R02777, EC 1.1.1.133). Catalysed by dTDP-4-dehydrorhamnose reductase: rfbD (C5O27_18695).

Further reactions
  D-Glucose 1-phosphate <=> D-Glucose 6-phosphate (R08639, EC 5.4.2.2). Catalysed by phosphoglucomutase: C5O27_10280.
  D-Glucose 6-phosphate <=> 1D-myo-Inositol 3-phosphate (R07324, EC 5.5.1.4). Catalysed by myo-inositol-1-phosphate synthase: C5O27_05190.
  1D-myo-Inositol 3-phosphate => myo-Inositol. 1D-myo-Inositol 3-phosphate + H2O <=> myo-Inositol + Orthophosphate (R01187, EC 3.1.3.25). Catalysed by myo-inositol-1(or 4)-monophosphatase: C5O27_13985, C5O27_17900.
  D-Glucose => D-Glucose 6-phosphate. ATP + D-Glucose <=> ADP + D-Glucose 6-phosphate (R00299, EC 2.7.1.2). Catalysed by glucokinase: C5O27_12355.

Modules complete in this genome
  dTDP-L-Rha biosynthesis, Glc-1P => dTDP-L-Rha (M00793)
